Clusters of the STRING functional association network
Organism: Kuraishia capsulata CBS 1993

Proton-transporting ATP synthase complex: W6MF44_9ASCO, W6MGN5_9ASCO, W6MHI4_9ASCO, W6MK99_9ASCO, W6MKC9_9ASCO, W6MKU7_9ASCO, W6MKX1_9ASCO, W6MLZ8_9ASCO, W6MMZ0_9ASCO, W6MNL5_9ASCO, W6MQ43_9ASCO, W6MRG8_9ASCO
Proton-transporting ATP synthase complex, catalytic core F(1): W6MF44_9ASCO, W6MGN5_9ASCO, W6MKU7_9ASCO, W6MLZ8_9ASCO, W6MMZ0_9ASCO
Mixed, incl. SAGA complex, and Fungal specific transcription factor domain: W6MFD5_9ASCO, W6MG73_9ASCO, W6MGD9_9ASCO, W6MIP9_9ASCO, W6MJE8_9ASCO, W6MJU0_9ASCO, W6MJX4_9ASCO, W6MJX6_9ASCO, W6ML31_9ASCO, W6ML65_9ASCO, W6ML74_9ASCO, W6MLY4_9ASCO, W6MM15_9ASCO, W6MMP2_9ASCO, W6MMZ5_9ASCO, W6MNB3_9ASCO, W6MNH5_9ASCO, W6MPD5_9ASCO, W6MPP0_9ASCO, W6MQJ6_9ASCO, W6MR51_9ASCO, W6MR77_9ASCO, W6MRE1_9ASCO, W6MS45_9ASCO, W6MT33_9ASCO, W6MTG3_9ASCO, W6MUX5_9ASCO, W6MWL7_9ASCO, W6MX68_9ASCO, W6MX97_9ASCO, W6MXB5_9ASCO
Mixed, incl. SAGA complex, and Ubiquitin specific protease, conserved site: W6MG73_9ASCO, W6MGD9_9ASCO, W6MIP9_9ASCO, W6MJU0_9ASCO, W6MJX4_9ASCO, W6ML31_9ASCO, W6ML65_9ASCO, W6ML74_9ASCO, W6MLY4_9ASCO, W6MM15_9ASCO, W6MMP2_9ASCO, W6MMZ5_9ASCO, W6MNB3_9ASCO, W6MNH5_9ASCO, W6MPD5_9ASCO, W6MPP0_9ASCO, W6MQJ6_9ASCO, W6MR51_9ASCO, W6MR77_9ASCO, W6MRE1_9ASCO, W6MS45_9ASCO, W6MT33_9ASCO, W6MWL7_9ASCO, W6MX68_9ASCO, W6MX97_9ASCO, W6MXB5_9ASCO
ABC-type transporter activity: W6MG68_9ASCO, W6MGC3_9ASCO, W6MGZ4_9ASCO, W6MH37_9ASCO, W6MHP4_9ASCO, W6MHP5_9ASCO, W6MIR5_9ASCO, W6MKH4_9ASCO, W6MN65_9ASCO, W6MQG3_9ASCO, W6MQS3_9ASCO, W6MQT1_9ASCO, W6MU53_9ASCO, W6MVG3_9ASCO, W6MVH9_9ASCO, W6MWK8_9ASCO, W6MXT0_9ASCO, W6MY44_9ASCO
ABC-type transporter activity: W6MGC3_9ASCO, W6MGZ4_9ASCO, W6MH37_9ASCO, W6MHP5_9ASCO, W6MIR5_9ASCO, W6MKH4_9ASCO, W6MN65_9ASCO, W6MQG3_9ASCO, W6MQT1_9ASCO, W6MU53_9ASCO, W6MVH9_9ASCO, W6MWK8_9ASCO, W6MXT0_9ASCO
Bilirubin transport, and ABC-2 type transporter: W6MGC3_9ASCO, W6MGZ4_9ASCO, W6MU53_9ASCO, W6MVH9_9ASCO, W6MXT0_9ASCO
CDR ABC transporter, and Oligopeptide export from mitochondrion: W6MH37_9ASCO, W6MIR5_9ASCO, W6MN65_9ASCO, W6MQG3_9ASCO, W6MQT1_9ASCO
SAGA complex, and CoA-binding: W6MGD9_9ASCO, W6MJU0_9ASCO, W6MJX4_9ASCO, W6ML74_9ASCO, W6MLY4_9ASCO, W6MM15_9ASCO, W6MMP2_9ASCO, W6MMZ5_9ASCO, W6MNH5_9ASCO, W6MPD5_9ASCO, W6MPP0_9ASCO, W6MQJ6_9ASCO, W6MR51_9ASCO, W6MRE1_9ASCO, W6MS45_9ASCO, W6MT33_9ASCO, W6MWL7_9ASCO, W6MX68_9ASCO, W6MX97_9ASCO, W6MXB5_9ASCO
Protein targeting to mitochondrion, and Phosphate ion transmembrane transport: W6MF64_9ASCO, W6MFK3_9ASCO, W6MFL6_9ASCO, W6MFR2_9ASCO, W6MFV2_9ASCO, W6MG46_9ASCO, W6MGA1_9ASCO, W6MGF7_9ASCO, W6MGV8_9ASCO, W6MH90_9ASCO, MMM1, W6MIB5_9ASCO, W6MIC4_9ASCO, W6MIT7_9ASCO, W6MIX4_9ASCO, W6MJ26_9ASCO, W6MJF4_9ASCO, W6MJG9_9ASCO, W6MJM0_9ASCO, W6MJT8_9ASCO, W6MJZ1_9ASCO, W6ML11_9ASCO, W6MLP1_9ASCO, W6MLU7_9ASCO, W6MMY5_9ASCO, W6MN48_9ASCO, W6MN53_9ASCO, W6MNE4_9ASCO, MDM12, W6MNK1_9ASCO, W6MNX6_9ASCO, W6MQS1_9ASCO, W6MQZ3_9ASCO, W6MR69_9ASCO, W6MSA9_9ASCO, W6MT76_9ASCO, MDM10, W6MTE2_9ASCO, W6MTN5_9ASCO, W6MTQ8_9ASCO, W6MU85_9ASCO, MDM34, W6MV51_9ASCO, W6MW88_9ASCO, W6MWG1_9ASCO, W6MX14_9ASCO, W6MXB7_9ASCO
Mitochondrial protein import: W6MF64_9ASCO, W6MFK3_9ASCO, W6MG46_9ASCO, W6MGF7_9ASCO, W6MH90_9ASCO, W6MIB5_9ASCO, W6MIC4_9ASCO, W6MIT7_9ASCO, W6MIX4_9ASCO, W6MJ26_9ASCO, W6MJF4_9ASCO, W6MJM0_9ASCO, W6MJZ1_9ASCO, W6MMY5_9ASCO, W6MN53_9ASCO, W6MNX6_9ASCO, W6MQS1_9ASCO, W6MQZ3_9ASCO, W6MR69_9ASCO, W6MTE2_9ASCO, W6MV51_9ASCO, W6MW88_9ASCO, W6MWG1_9ASCO, W6MX14_9ASCO, W6MXB7_9ASCO
Mixed, incl. Tim10-like, and Erv1 / Alr family: W6MF64_9ASCO, W6MG46_9ASCO, W6MGF7_9ASCO, W6MH90_9ASCO, W6MIB5_9ASCO, W6MIC4_9ASCO, W6MIT7_9ASCO, W6MJ26_9ASCO, W6MMY5_9ASCO, W6MNX6_9ASCO, W6MTE2_9ASCO, W6MV51_9ASCO, W6MWG1_9ASCO
TIM22 mitochondrial import inner membrane insertion complex, and Tim10-like: W6MF64_9ASCO, W6MGF7_9ASCO, W6MH90_9ASCO, W6MTE2_9ASCO, W6MWG1_9ASCO
SAGA complex: W6MGD9_9ASCO, W6MJU0_9ASCO, W6MJX4_9ASCO, W6ML74_9ASCO, W6MM15_9ASCO, W6MMP2_9ASCO, W6MPP0_9ASCO, W6MR51_9ASCO, W6MRE1_9ASCO, W6MS45_9ASCO, W6MT33_9ASCO, W6MWL7_9ASCO, W6MX68_9ASCO, W6MX97_9ASCO, W6MXB5_9ASCO
Erv1 / Alr family, and CHCH domain: W6MG46_9ASCO, W6MIC4_9ASCO, W6MIT7_9ASCO, W6MMY5_9ASCO, W6MV51_9ASCO
TIM23 mitochondrial import inner membrane translocase complex: W6MFK3_9ASCO, W6MIX4_9ASCO, W6MJF4_9ASCO, W6MJM0_9ASCO, W6MJZ1_9ASCO, W6MN53_9ASCO, W6MQS1_9ASCO, W6MR69_9ASCO, W6MW88_9ASCO, W6MX14_9ASCO, W6MXB7_9ASCO
TIM23 mitochondrial import inner membrane translocase complex: W6MJF4_9ASCO, W6MJM0_9ASCO, W6MN53_9ASCO, W6MQS1_9ASCO, W6MX14_9ASCO, W6MXB7_9ASCO
Outer mitochondrial membrane protein complex, and Phosphate ion transmembrane transport: W6MFL6_9ASCO, W6MFR2_9ASCO, W6MFV2_9ASCO, W6MGA1_9ASCO, W6MGV8_9ASCO, MMM1, W6MJG9_9ASCO, W6MJT8_9ASCO, W6ML11_9ASCO, W6MLP1_9ASCO, W6MLU7_9ASCO, W6MN48_9ASCO, MDM12, W6MNK1_9ASCO, W6MSA9_9ASCO, W6MT76_9ASCO, MDM10, W6MTQ8_9ASCO, W6MU85_9ASCO, MDM34
Outer mitochondrial membrane protein complex: W6MFL6_9ASCO, W6MFR2_9ASCO, W6MGA1_9ASCO, W6MGV8_9ASCO, MMM1, W6MJT8_9ASCO, W6ML11_9ASCO, W6MLP1_9ASCO, MDM12, W6MNK1_9ASCO, W6MSA9_9ASCO, MDM10, W6MTQ8_9ASCO, W6MU85_9ASCO, MDM34
Mitochondrial outer membrane translocase complex: W6MFR2_9ASCO, W6ML11_9ASCO, W6MLP1_9ASCO, W6MNK1_9ASCO, W6MSA9_9ASCO
SAGA complex: W6MGD9_9ASCO, W6MJU0_9ASCO, W6MJX4_9ASCO, W6ML74_9ASCO, W6MR51_9ASCO, W6MS45_9ASCO, W6MT33_9ASCO, W6MWL7_9ASCO, W6MX68_9ASCO, W6MX97_9ASCO
ERMES complex: MMM1, W6MJT8_9ASCO, MDM12, MDM10, W6MTQ8_9ASCO, MDM34
Phosphate ion transmembrane transport, and Pore complex: W6MFV2_9ASCO, W6MJG9_9ASCO, W6MLU7_9ASCO, W6MN48_9ASCO, W6MT76_9ASCO
SAGA complex: W6MGD9_9ASCO, W6MJU0_9ASCO, W6ML74_9ASCO, W6MWL7_9ASCO, W6MX68_9ASCO
Mitochondrial calcium ion transport, and Serine protease: W6MFF5_9ASCO, W6MGD6_9ASCO, W6MM44_9ASCO, W6MNA8_9ASCO, W6MP77_9ASCO, W6MPB7_9ASCO, W6MQH6_9ASCO, W6MRF8_9ASCO, W6MRX7_9ASCO, PIM1, W6MSG2_9ASCO, W6MTD3_9ASCO, W6MTT1_9ASCO, W6MVN9_9ASCO, W6MWX1_9ASCO, W6MXL9_9ASCO
Mitochondrial calcium ion transport: W6MFF5_9ASCO, W6MM44_9ASCO, W6MRF8_9ASCO, W6MSG2_9ASCO, W6MVN9_9ASCO, W6MXL9_9ASCO
Mixed, incl. Lon protease, and Peptidase S1, PA clan: W6MP77_9ASCO, W6MQH6_9ASCO, W6MRX7_9ASCO, PIM1, W6MTT1_9ASCO, W6MWX1_9ASCO
Cristae formation: W6MFY7_9ASCO, W6MKJ6_9ASCO, W6MPX5_9ASCO, W6MWP6_9ASCO, W6MXB1_9ASCO
Respiratory chain complex IV assembly, and Heme a metabolic process: W6MG36_9ASCO, W6MHD8_9ASCO, W6MID8_9ASCO, W6MKR1_9ASCO, W6MKW6_9ASCO, W6MLE5_9ASCO, W6MPC6_9ASCO, W6MQ32_9ASCO, W6MRL8_9ASCO, W6MT01_9ASCO, W6MTE9_9ASCO, W6MTR5_9ASCO, W6MTT3_9ASCO, W6MU13_9ASCO, W6MU37_9ASCO, W6MUQ5_9ASCO, W6MWV3_9ASCO, W6MXF6_9ASCO, W6MXY2_9ASCO
Respiratory chain complex IV assembly, and Heme a metabolic process: W6MG36_9ASCO, W6MHD8_9ASCO, W6MLE5_9ASCO, W6MPC6_9ASCO, W6MQ32_9ASCO, W6MTE9_9ASCO, W6MTR5_9ASCO, W6MU37_9ASCO, W6MUQ5_9ASCO, W6MWV3_9ASCO, W6MXY2_9ASCO
Heme a metabolic process, and Surfeit locus 1/4: W6MLE5_9ASCO, W6MQ32_9ASCO, W6MU37_9ASCO, W6MUQ5_9ASCO, W6MWV3_9ASCO
Respiratory chain complex IV assembly, and Phospholipid scramblase activity: W6MKR1_9ASCO, W6MKW6_9ASCO, W6MRL8_9ASCO, W6MTT3_9ASCO, W6MU13_9ASCO, W6MXF6_9ASCO
Beta-glucanase activity, and Glycoside hydrolase family 17: W6MKL7_9ASCO, W6MTW7_9ASCO, W6MVR8_9ASCO, W6MWD8_9ASCO, W6MWF4_9ASCO
Septin, and Fungal kinase associated-1 domain: W6MG94_9ASCO, W6MGG3_9ASCO, W6MJH0_9ASCO, W6MLT4_9ASCO, W6MNM3_9ASCO, W6MP11_9ASCO, W6MP71_9ASCO, W6MTF3_9ASCO, W6MUA6_9ASCO, W6MVV0_9ASCO
Septin filament array, and Fungal kinase associated-1 domain: W6MG94_9ASCO, W6MJH0_9ASCO, W6MLT4_9ASCO, W6MP71_9ASCO, W6MUA6_9ASCO
Rescue of stalled ribosome, and Sec63 domain: W6MF56_9ASCO, W6MG60_9ASCO, W6MJI4_9ASCO, W6MM42_9ASCO, W6MUH9_9ASCO, W6MVP8_9ASCO, W6MX82_9ASCO
Mixed, incl. Taurine and hypotaurine metabolism, and (1->3)-beta-D-glucan metabolic process: W6MFW4_9ASCO, W6MH74_9ASCO, W6MHA9_9ASCO, W6MIY6_9ASCO, W6MJ56_9ASCO, W6MJS7_9ASCO, W6MJW3_9ASCO, W6ML27_9ASCO, W6ML44_9ASCO, W6MLW3_9ASCO, W6MN06_9ASCO, W6MN92_9ASCO, W6MPF3_9ASCO, W6MPI0_9ASCO, W6MQF9_9ASCO, W6MR17_9ASCO, W6MRA9_9ASCO, W6MS19_9ASCO, W6MS61_9ASCO, W6MSE2_9ASCO, W6MSJ6_9ASCO, W6MSS8_9ASCO, W6MT97_9ASCO, W6MTM2_9ASCO, W6MUT0_9ASCO, W6MVG6_9ASCO, W6MVV5_9ASCO, W6MWC1_9ASCO, W6MX55_9ASCO, W6MXA3_9ASCO, W6MXU5_9ASCO, W6MXX4_9ASCO, W6MY17_9ASCO
Mixed, incl. (1->3)-beta-D-glucan metabolic process, and Taurine and hypotaurine metabolism: W6MFW4_9ASCO, W6MH74_9ASCO, W6MHA9_9ASCO, W6MIY6_9ASCO, W6MJ56_9ASCO, W6MJS7_9ASCO, W6ML27_9ASCO, W6MN06_9ASCO, W6MN92_9ASCO, W6MPF3_9ASCO, W6MPI0_9ASCO, W6MQF9_9ASCO, W6MR17_9ASCO, W6MRA9_9ASCO, W6MS19_9ASCO, W6MS61_9ASCO, W6MSE2_9ASCO, W6MSJ6_9ASCO, W6MSS8_9ASCO, W6MT97_9ASCO, W6MTM2_9ASCO, W6MUT0_9ASCO, W6MVV5_9ASCO, W6MX55_9ASCO, W6MXA3_9ASCO, W6MXU5_9ASCO, W6MXX4_9ASCO, W6MY17_9ASCO
Mixed, incl. (1->3)-beta-D-glucan metabolic process, and X8 domain: W6MFW4_9ASCO, W6MHA9_9ASCO, W6MIY6_9ASCO, W6MJS7_9ASCO, W6MN06_9ASCO, W6MN92_9ASCO, W6MPF3_9ASCO, W6MPI0_9ASCO, W6MQF9_9ASCO, W6MR17_9ASCO, W6MSS8_9ASCO, W6MTM2_9ASCO, W6MUT0_9ASCO, W6MX55_9ASCO, W6MXA3_9ASCO, W6MXX4_9ASCO, W6MY17_9ASCO
(1->3)-beta-D-glucan metabolic process, and X8 domain: W6MHA9_9ASCO, W6MIY6_9ASCO, W6MN92_9ASCO, W6MPI0_9ASCO, W6MQF9_9ASCO, W6MR17_9ASCO, W6MSS8_9ASCO, W6MTM2_9ASCO, W6MX55_9ASCO, W6MXA3_9ASCO, W6MXX4_9ASCO, W6MY17_9ASCO
